MapMan bin: RNA biosynthesis > DNA-dependent RNA polymerase (Pol) complexes > Pol II catalytic components
Species: Brassica rapa
Database: MapMan bin assignment (PLAZA 5.0)
Identifier: 15.1.2
Parent bin: RNA biosynthesis > DNA-dependent RNA polymerase (Pol) complexes
Child terms with annotated genes: RNA biosynthesis > DNA-dependent RNA polymerase (Pol) complexes > Pol II catalytic components > subunit 1 (2); RNA biosynthesis > DNA-dependent RNA polymerase (Pol) complexes > Pol II catalytic components > subunit 2 (4)

RNA biosynthesis > DNA-dependent RNA polymerase (Pol) complexes > Pol II catalytic components > subunit 1 (2):
- BraA01t00274Z
- BraA08t34114Z

RNA biosynthesis > DNA-dependent RNA polymerase (Pol) complexes > Pol II catalytic components > subunit 2 (4):
BraA03t14364Z, BraA08t33480Z, BraA01t01245Z, BraA08t33520Z
